Organism: Donghicola eburneus. Proteins placed by automatic annotation (unreviewed entries).

Sub-pathway: glutathione from L-cysteine and L-glutamate
Step 2 of 2: glutathione synthase (EC 6.3.2.3). Genes: gshb (KARMA_3055, A0A1M4N4G7)
  gamma-L-glutamyl-L-cysteine + glycine + ATP = glutathione + ADP + phosphate + H(+) [RHEA:13557]

Pathway: glutathione biosynthesis (sulfur metabolism) in Donghicola eburneus.
